L-threonine biosynthesis in Nocardia huaxiensis

Class: Amino-acid biosynthesis. Proteins placed by automatic annotation (unreviewed entries).

Sub-pathway: L-threonine from L-aspartate
Step 1 of 5: aspartate kinase (EC 2.7.2.4). Genes: H0264_02760 (A0A7D6ZN11)
  L-aspartate + ATP = 4-phospho-L-aspartate + ADP [RHEA:23776]
Step 2 of 5: aspartate-semialdehyde dehydrogenase (EC 1.2.1.11). Genes: asd (H0264_02765, A0A7D6Z4U8)
  L-aspartate 4-semialdehyde + phosphate + NADP(+) = 4-phospho-L-aspartate + NADPH + H(+) [RHEA:24284]
Step 3 of 5: homoserine dehydrogenase (EC 1.1.1.3). Genes: H0264_07535 (A0A7D6Z3Q3)
  L-homoserine + NAD(+) = L-aspartate 4-semialdehyde + NADH + H(+) [RHEA:15757]
  L-homoserine + NADP(+) = L-aspartate 4-semialdehyde + NADPH + H(+) [RHEA:15761]
Step 4 of 5: homoserine kinase (EC 2.7.1.39). Genes: thrB (H0264_07545, A0A7D6ZCH4)
  L-homoserine + ATP = O-phospho-L-homoserine + ADP + H(+) [RHEA:13985]
Step 5 of 5: threonine synthase (EC 4.2.3.1). Genes: H0264_07540 (A0A7D6ZJK9)
  O-phospho-L-homoserine + H2O = L-threonine + phosphate [RHEA:10840]
